Valine, leucine and isoleucine biosynthesis - Thermotoga maritima MSB8
KEGG pathway tmw00290
Organism: Thermotoga maritima MSB8 (Prokaryotes > Bacteria > Thermotogota > Thermotoga)
The steps and any description are KEGG's general ones. This genome's genes are matched to them by orthology.
Class: Metabolism > Amino acid metabolism

## Valine/isoleucine biosynthesis, pyruvate => valine / 2-oxobutanoate => isoleucine (module M00019, complete in this genome)
Step 1: Pyruvate => (S)-2-Acetolactate. (S)-2-Acetolactate + CO2 <=> 2 Pyruvate (R00226, EC 2.2.1.6). Catalysed by acetolactate synthase I/II/III large subunit: THMA_0561; acetolactate synthase I/III small subunit: THMA_0562.
Step 2: (S)-2-Acetolactate <=> 3-Hydroxy-3-methyl-2-oxobutanoic acid (R05071, EC 1.1.1.86). Catalysed by ketol-acid reductoisomerase: THMA_0563.
Step 3: 3-Hydroxy-3-methyl-2-oxobutanoic acid <=> (R)-2,3-Dihydroxy-3-methylbutanoate. (R)-2,3-Dihydroxy-3-methylbutanoate + NADP+ <=> 3-Hydroxy-3-methyl-2-oxobutanoic acid + NADPH + H+ (R04440, EC 1.1.1.86). Catalysed by ketol-acid reductoisomerase: THMA_0563.
  Alternative to steps 2-3: (S)-2-Acetolactate => (R)-2,3-Dihydroxy-3-methylbutanoate. (R)-2,3-Dihydroxy-3-methylbutanoate + NADP+ <=> (S)-2-Acetolactate + NADPH + H+ (R04439, EC 1.1.1.86). Catalysed by ketol-acid reductoisomerase: THMA_0563.
Step 4: (R)-2,3-Dihydroxy-3-methylbutanoate => 3-Methyl-2-oxobutanoic acid. (R)-2,3-Dihydroxy-3-methylbutanoate <=> 3-Methyl-2-oxobutanoic acid + H2O (R04441, EC 4.2.1.9). Catalysed by dihydroxy-acid dehydratase: THMA_0564.
Step 5: 3-Methyl-2-oxobutanoic acid => L-Valine. L-Valine + 2-Oxoglutarate <=> 3-Methyl-2-oxobutanoic acid + L-Glutamate (R01214, EC 2.6.1.42). Catalysed by branched-chain amino acid aminotransferase: THMA_0852.
Step 6: New starting compound: 2-Oxobutanoate => (S)-2-Aceto-2-hydroxybutanoate. Pyruvate + 2-Oxobutanoate <=> (S)-2-Aceto-2-hydroxybutanoate + CO2 (R08648, EC 2.2.1.6). Catalysed by acetolactate synthase I/II/III large subunit: THMA_0561; acetolactate synthase I/III small subunit: THMA_0562.
Step 7: (S)-2-Aceto-2-hydroxybutanoate <=> (R)-3-Hydroxy-3-methyl-2-oxopentanoate (R05069, EC 1.1.1.86). Catalysed by ketol-acid reductoisomerase: THMA_0563.
Step 8: (R)-3-Hydroxy-3-methyl-2-oxopentanoate <=> (R)-2,3-Dihydroxy-3-methylpentanoate. (R)-2,3-Dihydroxy-3-methylpentanoate + NADP+ <=> (R)-3-Hydroxy-3-methyl-2-oxopentanoate + NADPH + H+ (R05068, EC 1.1.1.86). Catalysed by ketol-acid reductoisomerase: THMA_0563.
Step 9: (R)-2,3-Dihydroxy-3-methylpentanoate => (S)-3-Methyl-2-oxopentanoic acid. (R)-2,3-Dihydroxy-3-methylpentanoate <=> (S)-3-Methyl-2-oxopentanoic acid + H2O (R05070, EC 4.2.1.9). Catalysed by dihydroxy-acid dehydratase: THMA_0564.
Step 10: (S)-3-Methyl-2-oxopentanoic acid => L-Isoleucine. L-Isoleucine + 2-Oxoglutarate <=> (S)-3-Methyl-2-oxopentanoic acid + L-Glutamate (R02199, EC 2.6.1.42). Catalysed by branched-chain amino acid aminotransferase: THMA_0852.

## Leucine biosynthesis, 2-oxoisovalerate => 2-oxoisocaproate (module M00432, complete in this genome)
Step 1: 3-Methyl-2-oxobutanoic acid + Acetyl-CoA => alpha-Isopropylmalate. alpha-Isopropylmalate + CoA <=> Acetyl-CoA + 3-Methyl-2-oxobutanoic acid + H2O (R01213, EC 2.3.3.13). Catalysed by 2-isopropylmalate synthase: THMA_0565, THMA_0566.
Step 2: alpha-Isopropylmalate <=> (2R,3S)-3-Isopropylmalate. alpha-Isopropylmalate <=> 2-Isopropylmaleate + H2O (R03968, EC 4.2.1.33). Catalysed by 3-isopropylmalate/(R)-2-methylmalate dehydratase large subunit: THMA_0298, THMA_0567; 3-isopropylmalate/(R)-2-methylmalate dehydratase small subunit: THMA_0299, THMA_0568. Then: (2R,3S)-3-Isopropylmalate <=> 2-Isopropylmaleate + H2O (R04001, EC 4.2.1.33). Catalysed by 3-isopropylmalate/(R)-2-methylmalate dehydratase large subunit: THMA_0298, THMA_0567; 3-isopropylmalate/(R)-2-methylmalate dehydratase small subunit: THMA_0299, THMA_0568.
Step 3: (2R,3S)-3-Isopropylmalate => 4-Methyl-2-oxopentanoate. (2R,3S)-3-Isopropylmalate + NAD+ <=> (2S)-2-Isopropyl-3-oxosuccinate + NADH + H+ (R04426, EC 1.1.1.85). Catalysed by 3-isopropylmalate dehydrogenase: THMA_0569. Then: 4-Methyl-2-oxopentanoate + CO2 <=> (2S)-2-Isopropyl-3-oxosuccinate (R01652). Non-enzymatic.

## Isoleucine biosynthesis, pyruvate => 2-oxobutanoate (module M00535, partly present)
Step 1: Pyruvate => (R)-2-Methylmalate. Reaction R07399. No gene is listed for this step.
Step 2: (R)-2-Methylmalate => 2-Methylmaleate. (R)-2-Methylmalate <=> 2-Methylmaleate + H2O (R03896, EC 4.2.1.35). Catalysed by 3-isopropylmalate/(R)-2-methylmalate dehydratase large subunit: THMA_0298, THMA_0567; 3-isopropylmalate/(R)-2-methylmalate dehydratase small subunit: THMA_0299, THMA_0568.
Step 3: 2-Methylmaleate => D-erythro-3-Methylmalate. 2-Methylmaleate + H2O <=> D-erythro-3-Methylmalate (R03898, EC 4.2.1.35). Catalysed by 3-isopropylmalate/(R)-2-methylmalate dehydratase large subunit: THMA_0298, THMA_0567; 3-isopropylmalate/(R)-2-methylmalate dehydratase small subunit: THMA_0299, THMA_0568.
Step 4: D-erythro-3-Methylmalate => 2-Oxobutanoate. 2-Oxobutanoate + CO2 + NADH + H+ <=> D-erythro-3-Methylmalate + NAD+ (R00994, EC 1.1.1.85). Catalysed by 3-isopropylmalate dehydrogenase: THMA_0569.

## Further reactions
  L-Threonine => 2-Oxobutanoate. L-Threonine <=> 2-Oxobutanoate + Ammonia (R00996, EC 4.3.1.19). Catalysed by threonine dehydratase: THMA_0364.
  L-Leucine <=> 4-Methyl-2-oxopentanoate. L-Leucine + 2-Oxoglutarate <=> 4-Methyl-2-oxopentanoate + L-Glutamate (R01090, EC 2.6.1.42). Catalysed by branched-chain amino acid aminotransferase: THMA_0852.

## Compounds on the reference map, across all species
Pyruvate; Acetyl-CoA; 2-Oxobutanoate; L-Leucine; 3-Methyl-2-oxobutanoic acid; L-Valine; L-Threonine; 4-Methyl-2-oxopentanoate; L-Isoleucine; (S)-3-Methyl-2-oxopentanoic acid; 2-Methylmaleate; alpha-Isopropylmalate; (R)-2-Methylmalate; 2-Isopropylmaleate; 3-Hydroxy-3-methyl-2-oxobutanoic acid; (2S)-2-Isopropyl-3-oxosuccinate; (R)-2,3-Dihydroxy-3-methylbutanoate; (2R,3S)-3-Isopropylmalate; (S)-2-Aceto-2-hydroxybutanoate; (R)-2,3-Dihydroxy-3-methylpentanoate; (S)-2-Acetolactate; D-erythro-3-Methylmalate; (R)-3-Hydroxy-3-methyl-2-oxopentanoate

## Modules complete in this genome
  Valine/isoleucine biosynthesis, pyruvate => valine / 2-oxobutanoate => isoleucine (M00019)
  Isoleucine biosynthesis, threonine => 2-oxobutanoate => isoleucine (M00570)
  Leucine biosynthesis, 2-oxoisovalerate => 2-oxoisocaproate (M00432)

## Related pathways
  Glycine, serine and threonine metabolism; Valine, leucine and isoleucine degradation; Pyruvate metabolism
